Terpenoid backbone biosynthesis in Clostridium boliviensis ERR171272
Subsystem of AGORA2 Clostridium boliviensis ERR171272, a genome-scale metabolic model of Clostridium boliviensis ERR171272, version 2.01. It holds 14 reactions and 12 genes.

reaction | equation | compartment | EC | gene rule | PMID
1-deoxy-D-xylulose 5-phosphate synthase | Glyceraldehyde 3-phosphate + proton + Pyruvate -> Carbon dioxide + 1-deoxy-D-xylulose 5-phosphate | cytosol | 4.1.3.37 | ERR171272.contigs.RAST.CDS.1863 | -
1-deoxy-D-xylulose reductoisomerase, reversible | 1-deoxy-D-xylulose 5-phosphate + proton + Nicotinamide adenine dinucleotide phosphate - reduced <-> 2-C-methyl-D-erythritol 4-phosphate + Nicotinamide adenine dinucleotide phosphate | cytosol | 1.1.1.267 | ERR171272.contigs.RAST.CDS.1440 | -
2-C-methyl-D-erythritol 4-phosphate cytidylyltransferase | 2-C-methyl-D-erythritol 4-phosphate + CTP + proton -> 4-(cytidine 5-diphospho)-2-C-methyl-D-erythritol + Diphosphate | cytosol | 2.7.7.60 | ERR171272.contigs.RAST.CDS.5436 | -
4-(cytidine 5-diphospho)-2-C-methyl-D-erythritol kinase | 4-(cytidine 5-diphospho)-2-C-methyl-D-erythritol + ATP -> 2-phospho-4-(cytidine 5-diphospho)-2-C-methyl-D-erythritol + ADP + proton | cytosol | 2.7.1.148 | ERR171272.contigs.RAST.CDS.3440 | -
2-C-methyl-D-erythritol 2,4-cyclodiphosphate synthase | 2-phospho-4-(cytidine 5-diphospho)-2-C-methyl-D-erythritol -> 2-C-methyl-D-erythritol 2,4-cyclodiphosphate + CMP | cytosol | 4.6.1.12 | ERR171272.contigs.RAST.CDS.3106 | -
2C-methyl-D-erythritol 2,4 cyclodiphosphate dehydratase | 2-C-methyl-D-erythritol 2,4-cyclodiphosphate + Nicotinamide adenine dinucleotide - reduced -> 1-hydroxy-2-methyl-2-(E)-butenyl 4-diphosphate + Water + Nicotinamide adenine dinucleotide | cytosol | 1.17.7.1 | ERR171272.contigs.RAST.CDS.1442 | -
1-hydroxy-2-methyl-2-(E)-butenyl 4-diphosphate reductase (dmpp) | 1-hydroxy-2-methyl-2-(E)-butenyl 4-diphosphate + proton + Nicotinamide adenine dinucleotide - reduced -> Dimethylallyl diphosphate + Water + Nicotinamide adenine dinucleotide | cytosol | 1.17.1.2 | ERR171272.contigs.RAST.CDS.2986 or ERR171272.contigs.RAST.CDS.2987 | -
4-hydroxy-3-methylbut-2-enyl diphosphate reductase (NADP), reversible | 1-hydroxy-2-methyl-2-(E)-butenyl 4-diphosphate + proton + Nicotinamide adenine dinucleotide phosphate - reduced <-> Dimethylallyl diphosphate + Water + Nicotinamide adenine dinucleotide phosphate | cytosol | 1.17.1.2 | ERR171272.contigs.RAST.CDS.2986 or ERR171272.contigs.RAST.CDS.2987 | -
1-hydroxy-2-methyl-2-(E)-butenyl 4-diphosphate reductase (ipdp) | 1-hydroxy-2-methyl-2-(E)-butenyl 4-diphosphate + proton + Nicotinamide adenine dinucleotide - reduced -> Water + Isopentenyl diphosphate + Nicotinamide adenine dinucleotide | cytosol | 1.17.1.2 | ERR171272.contigs.RAST.CDS.2987 or ERR171272.contigs.RAST.CDS.2986 | -
geranylgeranyltranstransferase | 2-trans,6-trans,10-trans-geranylgeranyl diphosphate(3-) + Isopentenyl diphosphate -> all-trans-Pentaprenyl diphosphate + Diphosphate | cytosol | 2.5.1.81 | ERR171272.contigs.RAST.CDS.1864 or ERR171272.contigs.RAST.CDS.5494 or (ERR171272.contigs.RAST.CDS.5941 or ERR171272.contigs.RAST.CDS.5496) | -
trans-pentaprenyltranstransferase | Isopentenyl diphosphate + all-trans-Pentaprenyl diphosphate -> all-trans-Hexaprenyl diphosphate + Diphosphate | cytosol | 2.5.1.90 | ERR171272.contigs.RAST.CDS.1864 or ERR171272.contigs.RAST.CDS.5494 or (ERR171272.contigs.RAST.CDS.5496 or ERR171272.contigs.RAST.CDS.5941) | -
trans-hexaprenyltranstransferase | all-trans-Hexaprenyl diphosphate + Isopentenyl diphosphate -> all-trans-Heptaprenyl diphosphate + Diphosphate | cytosol | 2.5.1.30 | ERR171272.contigs.RAST.CDS.1864 or (ERR171272.contigs.RAST.CDS.5494 and (ERR171272.contigs.RAST.CDS.5941 or ERR171272.contigs.RAST.CDS.5496)) | -
all-trans-Heptaprenyltransferase | all-trans-Heptaprenyl diphosphate + Isopentenyl diphosphate -> all-trans-Octaprenyl diphosphate + Diphosphate | cytosol | 2.5.1.90 | ERR171272.contigs.RAST.CDS.1864 | -
isopentenyl-diphosphateNAD(P)+ oxidoreductase | 1-hydroxy-2-methyl-2-(E)-butenyl 4-diphosphate + proton + Nicotinamide adenine dinucleotide phosphate - reduced -> Water + Isopentenyl diphosphate + Nicotinamide adenine dinucleotide phosphate | cytosol | 1.17.1.2 | ERR171272.contigs.RAST.CDS.2986 or ERR171272.contigs.RAST.CDS.2987 | -

Genes: ERR171272.contigs.RAST.CDS.3440, ERR171272.contigs.RAST.CDS.2986, ERR171272.contigs.RAST.CDS.2987, ERR171272.contigs.RAST.CDS.1440, ERR171272.contigs.RAST.CDS.1863, ERR171272.contigs.RAST.CDS.1864, ERR171272.contigs.RAST.CDS.5494, ERR171272.contigs.RAST.CDS.5941, ERR171272.contigs.RAST.CDS.5496, ERR171272.contigs.RAST.CDS.1442, ERR171272.contigs.RAST.CDS.3106, ERR171272.contigs.RAST.CDS.5436